Organism: Citrus clementina
Source: MapMan bin assignment (PLAZA 5.0)

Genes assigned to this bin (1):
- LOC18047603 (protein farnesyltransferase/geranylgeranyltransferase type-1 subunit alpha)

MapMan bin: Protein modification > lipidation > Cys-linked prenylation > type-I protein prenyltransferase heterodimer > subunit alpha
Identifier: 18.3.2.1.1
Parent bin: Protein modification > lipidation > Cys-linked prenylation > type-I protein prenyltransferase heterodimer
